Clusters of the STRING functional association network
Organism: Dictyostelium discoideum
Each line gives the genes, then the name.

pfkA, gpmA, pyk, enoA, tal, enoB, gpi, fbp, tpiA, fba, gpdA, pgkA -> Glycolysis
pfkA, tal, gpi, fbp, fba -> Fructose 1,6-bisphosphate metabolic process, and Pentose shunt
DDB0188369, DDB0186369, rpe, rpiA, tkt-1 -> Pentose-phosphate shunt, and Peptidoglycan metabolic process
sahA, cysB, DDB_G0292892, DDB0184562, gcvT, serB, shmt2, gcvH2, FthS, pyroxd1, srr, purN, ftcd, gcvH5, gcvH4, gcvH3, gcvH1, gcvP, DDB0230113, caf17, mtr, DDB0185766, DDB_G0283169, DDB0230115, DDB0205001, serA, DDB0215209, DDB0230117, DDB0231482, metE, DDB0230137, shmt1, DDB0217948, serC, DDB0190648, cysA, DDB0189713, DDB0189577, DDB0169442, DDB0230210, sds, thfA -> Serine family amino acid metabolic process, and One carbon pool by folate
sahA, cysB, DDB0184562, gcvT, serB, shmt2, gcvH2, FthS, srr, purN, ftcd, gcvH5, gcvH4, gcvH3, gcvH1, gcvP, DDB0230113, caf17, mtr, DDB0185766, DDB0230115, DDB0205001, serA, DDB0230117, DDB0231482, metE, DDB0230137, shmt1, DDB0217948, serC, DDB0190648, cysA, DDB0189713, DDB0189577, DDB0230210, sds, thfA -> Serine family amino acid metabolic process, and One carbon pool by folate
sahA, cysB, gcvT, serB, shmt2, gcvH2, FthS, srr, purN, ftcd, gcvH5, gcvH4, gcvH3, gcvH1, gcvP, DDB0230113, caf17, mtr, DDB0230115, DDB0205001, DDB0230117, metE, DDB0230137, shmt1, DDB0217948, cysA, DDB0189713, DDB0189577, DDB0230210, sds, thfA -> Serine family amino acid metabolic process, and One carbon pool by folate
gcvT, shmt2, gcvH2, FthS, purN, ftcd, gcvH5, gcvH3, gcvH1, gcvP, DDB0230113, caf17, DDB0230115, DDB0230117, DDB0230137, DDB0217948, DDB0189713, thfA -> One carbon pool by folate, and Glycine cleavage complex
gcvT, shmt2, gcvH2, gcvH3, gcvH1, gcvP, caf17, DDB0230137, DDB0189713, thfA -> Glycine decarboxylation via glycine cleavage system, and Tetrahydrofolate interconversion
gcvT, shmt2, gcvH3, gcvH1, gcvP -> Glycine degradation, and Serine binding
FthS, purN, ftcd, DDB0230113, DDB0217948 -> Formyl transferase, and Folate-binding
sahA, cysB, serB, srr, mtr, DDB0205001, metE, shmt1, cysA, DDB0189577, DDB0230210, sds -> L-serine metabolic process, and S-methyltransferase activity
sahA, cysB, mtr, metE, cysA -> Cysteine formation from homocysteine, and S-methyltransferase activity
serB, srr, shmt1, DDB0230210, sds -> L-serine catabolic process
DDB0184562, DDB0185766, serA, serC, DDB0190648 -> Serine biosynthesis, and Haloacid dehalogenase-like hydrolase
DDB_G0292892, pyroxd1, DDB_G0283169, DDB0215209, DDB0169442 -> Mixed, incl. MTOX family, and Stress responsive A/B Barrel Domain
DDB_G0276245, DDB_G0276821, echs1, DDB0231502, hibA, DDB0184410, comG, DDB0184238, etfa, DDB0231474, acox1, auh, mmsdh, DDB0188084, acad8, oxct1, DDB0187604, ach1, mccA, DDB_G0286669, DDB_G0284681, hmgL, acoA, acadsb, DDB0204914, ech1, DDB0205217, ivdA, etfdh, mfeB, etfb, acsA, DDB0217779, pccA, aslB, DDB0231393, DDB0190990, DDB0216722, DDB0190529, DDB0190384, DDB0201710, DDB0189397, DDB0189396, hibch, DDB0169484, DDB_G0271866, DDB0167901, DDB_G0271544, DDB0167887, DDB0169270, DDB0166991, PccB, mccb, mfeA -> Valine, leucine and isoleucine degradation, and Fatty acid beta-oxidation
DDB_G0276245, DDB_G0276821, echs1, DDB0231502, hibA, comG, DDB0184238, DDB0231474, acox1, auh, mmsdh, DDB0188084, acad8, oxct1, DDB0187604, ach1, mccA, DDB_G0286669, DDB_G0284681, hmgL, acoA, acadsb, ech1, DDB0205217, ivdA, mfeB, acsA, DDB0217779, pccA, aslB, DDB0190990, DDB0216722, DDB0190529, DDB0190384, DDB0189397, DDB0189396, hibch, DDB0169484, DDB_G0271866, DDB0167901, DDB_G0271544, DDB0167887, DDB0169270, DDB0166991, PccB, mccb, mfeA -> Valine, leucine and isoleucine degradation, and Fatty acid beta-oxidation
DDB_G0276245, echs1, DDB0231502, DDB0184238, auh, acad8, oxct1, DDB0187604, mccA, DDB_G0284681, hmgL, acoA, acadsb, ech1, DDB0205217, ivdA, mfeB, DDB0190990, DDB0190529, DDB0190384, DDB0189397, DDB0189396, DDB0169484, DDB_G0271866, DDB0167901, DDB_G0271544, DDB0169270, mccb, mfeA -> ClpP/crotonase-like domain superfamily, and Acyl-CoA dehydrogenase/oxidase C-terminal
echs1, DDB0231502, DDB0184238, auh, acad8, oxct1, DDB0187604, mccA, DDB_G0284681, hmgL, acadsb, DDB0205217, ivdA, mfeB, DDB0190529, DDB0190384, DDB0189396, DDB_G0271866, DDB_G0271544, mccb, mfeA -> Branched-chain amino acid catabolic process, and enoyl-CoA hydratase activity
echs1, DDB0231502, DDB0184238, acad8, oxct1, DDB_G0284681, acadsb, DDB0205217, mfeB, DDB0190384, DDB0189396, DDB_G0271866, DDB_G0271544, mfeA -> Mixed, incl. Butanoate metabolism, and SCP2 sterol-binding domain
echs1, DDB0231502, acad8, acadsb, DDB0189396 -> Enoyl-CoA hydratase, C-terminal, and Acyl-CoA dehydrogenase, N-terminal domain
DDB0184238, oxct1, DDB0205217, DDB0190384, DDB_G0271866, DDB_G0271544 -> Mixed, incl. Thiolase, conserved site, and CoA-transferase activity
auh, mccA, hmgL, ivdA, mccb -> Leucine catabolic process
DDB_G0294595, DDB0192227, DDB0184379, DDB0188781, DDB0219353, DDB0187803, DDB0187186, DDB0218710, DDB0218398, DDB0218235, DDB0206472, DDB0205726, DDB0206224, DDB0217751, DDB0203275, DDB0201730, Gpt6, DDB_G0268158, DDB0169170, DDB0167178, Gpt3, DDB0167576 -> Mixed, incl. Stealth protein CR1, conserved region 1, and Broad-Complex, Tramtrack and Bric a brac
DDB_G0276821, DDB0231474, acox1, mmsdh, DDB0188084, ach1, DDB_G0286669, acsA, pccA, aslB, DDB0216722, DDB0167887, DDB0166991, PccB -> Mixed, incl. alpha-Linolenic acid metabolism, and propionyl-CoA carboxylase activity
acox1, pccA, DDB0216722, DDB0167887, PccB -> alpha-Linolenic acid metabolism, and propionyl-CoA carboxylase activity
DDB_G0294595, DDB0192227, DDB0184379, DDB0188781, DDB0187803, DDB0187186, DDB0218235, DDB0206472, DDB0205726, DDB0217751, DDB0201730, Gpt6, DDB_G0268158, DDB0169170, DDB0167178, Gpt3, DDB0167576 -> Mixed, incl. Stealth protein CR1, conserved region 1, and Broad-Complex, Tramtrack and Bric a brac
DDB_G0276821, DDB0231474, ach1, acsA, DDB0166991 -> Acetate metabolic process, and Ascorbate and aldarate metabolism
DDB0184410, etfa, etfdh, etfb, DDB0201710 -> Electron transfer flavoprotein domain, and Hotdog acyl-CoA thioesterase (ACOT)-type domain
DDB0184379, DDB0188781, DDB0187186, DDB0218235, DDB0206472, DDB0205726, DDB0217751, DDB_G0268158, DDB0167178, DDB0167576 -> Mixed, incl. Helicase conserved C-terminal domain, and PWWP domain
ilvB, DDB_G0294627, hacl1, tkrA, haox, DDB0188953, agxt, DDB0231479, masB, DDB0205346, DDB0202945, ddo-1, DDB0230179, DDB_G0269880, DDB0190317, AslM -> Mixed, incl. Thiamine pyrophosphate enzyme, TPP-binding, and Glyoxylate metabolic process
ilvB, hacl1, tkrA, haox, agxt, DDB0231479, masB, ddo-1, DDB0230179, DDB_G0269880 -> Mixed, incl. TPP-binding enzyme, conserved site, and Glyoxylate metabolic process
tkrA, haox, agxt, masB, DDB0230179 -> Glyoxylate metabolic process, and Gluconate utilization
DDB0188781, DDB0218235, DDB0206472, DDB_G0268158, DDB0167178 -> Mixed, incl. Helicase conserved C-terminal domain, and PWWP domain
pksB, adhfe1, DDB0188240, hemA, DDB0167945, aslE, DDB_G0268322, DDB0168475, AslF, DDB0168517 -> Mixed, incl. Alcohol dehydrogenase, zinc-type, conserved site, and Succinyltransferase activity
pksB, adhfe1, DDB0188240, hemA, DDB_G0268322 -> Mixed, incl. Succinyltransferase activity, and Alcohol dehydrogenase (NAD+) activity
DDB_G0284701, ptsA, DDB_G0292440, DDB0219676, gloB2, gloA, DDB0231475, hydA, sprA, maoA, DDB0231476, hagh, alrB, DDB0185760, Esd, pcbd, adh5, ldhA, DDB_G0278993, pah, Rgn, maoB-1, maoC-1, DDB0202037, DDB0190274, alrC, alrA, DDB0216908, qdpr, DDB0167557, gchA -> Mixed, incl. Folate biosynthesis, and Metabolism of serotonin
DDB_G0284701, DDB_G0292440, DDB0219676, gloB2, gloA, maoA, hagh, DDB0185760, Esd, adh5, ldhA, Rgn, maoB-1, maoC-1, DDB0202037, DDB0190274, DDB0216908, DDB0167557 -> Mixed, incl. Aldehyde catabolic process, and Monoamine oxidase activity
DDB_G0284701, DDB_G0292440, DDB0185760, Rgn, DDB0167557 -> Mixed, incl. Response to insulin, and Gfo/Idh/MocA-like oxidoreductase, C-terminal
maoA, Esd, adh5, maoB-1, maoC-1 -> Monoamine oxidase activity, and Cellular response to aldehyde
